MapMan bin: Vesicle trafficking > exocytic trafficking > secretory vesicle trafficking > ECHIDNA-YIP trafficking complex > component YIP4
Species: Trochodendron aralioides
Database: MapMan bin assignment (PLAZA 5.0)
Identifier: 22.5.3.2.2
Parent bin: Vesicle trafficking > exocytic trafficking > secretory vesicle trafficking > ECHIDNA-YIP trafficking complex

Genes assigned to this bin (2):
- TAR383G0562
- TAR626G1505
